Glutathione metabolism - Teredinibacter turnerae
KEGG pathway ttu00480
Organism: Teredinibacter turnerae (Prokaryotes > Bacteria > other Gammaproteobacteria > Teredinibacter)
Derived from the reference map by orthology, which does not show that the pathway is active here.
Class: Metabolism > Metabolism of other amino acids

Glutathione biosynthesis, glutamate => glutathione (module M00118, complete in this genome):
(1) L-Glutamate => gamma-L-Glutamyl-L-cysteine. ATP + L-Glutamate + L-Cysteine <=> ADP + Orthophosphate + gamma-L-Glutamyl-L-cysteine (R00894, EC 6.3.2.2). Catalysed by glutamate---cysteine ligase: gshA (TERTU_0261).
(2) gamma-L-Glutamyl-L-cysteine => Glutathione. ATP + gamma-L-Glutamyl-L-cysteine + Glycine <=> ADP + Orthophosphate + Glutathione (R00497, EC 6.3.2.3). Catalysed by glutathione synthase: gshB (TERTU_0230).

Further reactions:
- 5-Oxoproline => L-Glutamate. ATP + 5-Oxoproline + 2 H2O <=> ADP + Orthophosphate + L-Glutamate (R00251, EC 3.5.2.9). Catalysed by 5-oxoprolinase (ATP-hydrolysing) subunit A: TERTU_3205; 5-oxoprolinase (ATP-hydrolysing) subunit B: TERTU_3206.
- NADPH + Glutathione disulfide => NADP+ + Glutathione. 2 Glutathione + NADP+ <=> Glutathione disulfide + NADPH + H+ (R00115, EC 1.8.1.7). Catalysed by glutathione reductase (NADPH): TERTU_1975.
- Glutathione => Glutathione disulfide. Hydrogen peroxide + 2 Glutathione <=> Glutathione disulfide + 2 H2O (R00274, EC 1.11.1.9). Catalysed by glutathione peroxidase: TERTU_2639, TERTU_0445.
- Glutathione => Cys-Gly + L-Glutamate. Glutathione + H2O <=> Cys-Gly + L-Glutamate (R00494, EC 3.4.19.13). Catalysed by gamma-glutamyltranspeptidase / glutathione hydrolase: TERTU_1279, ggt (TERTU_2789).
- Cys-Gly => Glycine + L-Cysteine. Cys-Gly + H2O <=> L-Cysteine + Glycine (R00899, EC 3.4.11.1, 3.4.11.2). Catalysed by leucyl aminopeptidase: pepA (TERTU_2717); aminopeptidase N: pepN_1 (TERTU_2440), pepN_2 (TERTU_2955).
- Glutathione + L-Amino acid => (5-L-Glutamyl)-L-amino acid + Cys-Gly. Glutathione + L-Amino acid <=> Cys-Gly + (5-L-Glutamyl)-L-amino acid (R01262, EC 2.3.2.2). Catalysed by gamma-glutamyltranspeptidase / glutathione hydrolase: TERTU_1279, ggt.
- RX + Glutathione => R-S-Glutathione. RX + Glutathione <=> Halide + R-S-Glutathione (R03522, EC 2.5.1.18). Catalysed by glutathione S-transferase: TERTU_1471, TERTU_1548, TERTU_0159, TERTU_0071, TERTU_0482, TERTU_4695.
- R-S-Glutathione => R-S-Cysteinylglycine + L-Glutamate. R-S-Glutathione + H2O <=> R-S-Cysteinylglycine + L-Glutamate (R03916, EC 2.3.2.2). Catalysed by gamma-glutamyltranspeptidase / glutathione hydrolase: TERTU_1279, ggt.
- R-S-Cysteinylglycine => S-Substituted L-cysteine + Glycine. R-S-Cysteinylglycine + H2O <=> S-Substituted L-cysteine + Glycine (R04951, EC 3.4.11.1, 3.4.11.2). Catalysed by leucyl aminopeptidase: pepA; aminopeptidase N: pepN_1, pepN_2.
- NADP+ => NADPH. Isocitrate + NADP+ <=> 2-Oxoglutarate + CO2 + NADPH + H+ (R00267, EC 1.1.1.42). Catalysed by isocitrate dehydrogenase: TERTU_1960.
- NADP+ => NADPH. 6-Phospho-D-gluconate + NADP+ <=> D-Ribulose 5-phosphate + CO2 + NADPH + H+ (R01528, EC 1.1.1.44). Catalysed by 6-phosphogluconate dehydrogenase: gnd (TERTU_0484).
- NADP+ => NADPH. beta-D-Glucose 6-phosphate + NADP+ <=> D-Glucono-1,5-lactone 6-phosphate + NADPH + H+ (R02736, EC 1.1.1.363, 1.1.1.49). Catalysed by glucose-6-phosphate 1-dehydrogenase: zwf (TERTU_2711).

Modules complete in this genome:
- Glutathione biosynthesis, glutamate => glutathione (M00118)
